Gut microbiome atlas model msp_1114: Pentose and glucuronate interconversions
Organism: Allisonella histaminiformans (metagenomic species pangenome msp_1114)
6 reactions.
The model file names no subsystems; reactions are grouped by the subsystem or pathway that their identifiers have in BiGG, VMH, KEGG or MetaCyc, so a group may be only a fragment of its pathway.

reaction | equation | compartment | EC | gene rule | PMID
rxn00213: UTP:alpha-D-glucose-1-phosphate uridylyltransferase | UTP + Glucose-1-phosphate <-> PPi + UDP-glucose | cytosol | 2.7.7.9 | - | -
rxn00211: UDPglucose:NAD+ oxidoreductase | H2O + 2 NAD + UDP-glucose -> 2 NADH + 3 H+ + UDPglucuronate | cytosol | 1.1.1.22 | - | -
rxn01124: 2-Dehydro-3-deoxy-D-gluconate:NAD+ 5-oxidoreductase | NADH + H+ + 2,5-Diketo-3-deoxy-D-gluconate -> NAD + 2-keto-3-deoxygluconate | cytosol | 1.1.1.125, 1.1.1.127 | - | -
rxn01292: L-Arabinose ketol-isomerase | L-Arabinose <-> L-Ribulose | cytosol | 5.3.1.4 | - | -
rxn03885: D-mannonate hydro-lyase | D-Mannonate -> H2O + 2-keto-3-deoxygluconate | cytosol | 4.2.1.8 | - | -
rxn06005: beta-D-Glucuronoside glucuronosohydrolase | H2O + Glucuronide -> Alcohol + Glucuronate | cytosol | 3.2.1.31 | - | -